XMP biosynthesis via de novo pathway in Clonorchis sinensis

Class: Purine metabolism. Proteins placed by automatic annotation (unreviewed entries).

Sub-pathway: XMP from IMP
Step 1 of 1: IMP dehydrogenase (EC 1.1.1.205). Genes: CLF_102880 (G7Y8Q0)
  IMP + NAD(+) + H2O = XMP + NADH + H(+) [RHEA:11708]
